Pentose phosphate pathway - Paenibacillus sp. JDR-2
KEGG pathway pjd00030
Organism: Paenibacillus sp. JDR-2 (Prokaryotes > Bacteria > Bacilli > Paenibacillus)
Derived from the reference map by orthology, which does not show that the pathway is active here.
Class: Metabolism > Carbohydrate metabolism

The pentose phosphate pathway is a process of glucose turnover that produces NADPH as reducing equivalents and pentoses as essential parts of nucleotides. There are two different phases in the pathway. One is irreversible oxidative phase in which glucose-6P is converted to ribulose-5P by oxidative decarboxylation, and NADPH is generated. The other is reversible non-oxidative phase in which phosphorylated sugars are interconverted to generate xylulose-5P, ribulose-5P, and ribose-5P. Phosphoribosyl pyrophosphate (PRPP) formed from ribose-5P is an activated compound used in the biosynthesis of histidine and purine/pyrimidine nucleotides. This pathway map also shows the Entner-Doudoroff pathway where 6-P-gluconate is dehydrated and then cleaved into pyruvate and glyceraldehyde-3P.

[Pentose phosphate pathway (Pentose phosphate cycle) (module M00004, complete in this genome)]
1. beta-D-Glucose 6-phosphate => D-Glucono-1,5-lactone 6-phosphate. beta-D-Glucose 6-phosphate + NADP+ <=> D-Glucono-1,5-lactone 6-phosphate + NADPH + H+ (R02736, EC 1.1.1.363, 1.1.1.49). Catalysed by glucose-6-phosphate 1-dehydrogenase: Pjdr2_1111, Pjdr2_2695. Alternatively: beta-D-Glucose 6-phosphate + NAD+ <=> D-Glucono-1,5-lactone 6-phosphate + NADH + H+ (R10907, EC 1.1.1.363). Catalysed by glucose-6-phosphate 1-dehydrogenase: Pjdr2_1111, Pjdr2_2695.
2. D-Glucono-1,5-lactone 6-phosphate => 6-Phospho-D-gluconate. D-Glucono-1,5-lactone 6-phosphate + H2O <=> 6-Phospho-D-gluconate (R02035, EC 3.1.1.31). Catalysed by 6-phosphogluconolactonase: Pjdr2_5187, Pjdr2_0347.
3. 6-Phospho-D-gluconate => D-Ribulose 5-phosphate. 6-Phospho-D-gluconate + NADP+ <=> D-Ribulose 5-phosphate + CO2 + NADPH + H+ (R01528, EC 1.1.1.44). Catalysed by 6-phosphogluconate dehydrogenase: Pjdr2_3810. Alternatively: 6-Phospho-D-gluconate + NAD+ <=> D-Ribulose 5-phosphate + CO2 + NADH + H+ (R10221, EC 1.1.1.343). Catalysed by 6-phosphogluconate dehydrogenase: Pjdr2_3810.
4. D-Ribulose 5-phosphate <=> D-Xylulose 5-phosphate (R01529, EC 5.1.3.1). Catalysed by ribulose-phosphate 3-epimerase: Pjdr2_3748.
5. From the product of step 3: D-Ribulose 5-phosphate <=> D-Ribose 5-phosphate. D-Ribose 5-phosphate <=> D-Ribulose 5-phosphate (R01056, EC 5.3.1.6). Catalysed by ribose 5-phosphate isomerase A: Pjdr2_2682; ribose 5-phosphate isomerase B: Pjdr2_5836.
6. D-Ribose 5-phosphate + D-Xylulose 5-phosphate <=> Sedoheptulose 7-phosphate + D-Glyceraldehyde 3-phosphate. Sedoheptulose 7-phosphate + D-Glyceraldehyde 3-phosphate <=> D-Ribose 5-phosphate + D-Xylulose 5-phosphate (R01641, EC 2.2.1.1). Catalysed by transketolase: Pjdr2_1254, Pjdr2_2696.
7. Sedoheptulose 7-phosphate + D-Glyceraldehyde 3-phosphate <=> D-Erythrose 4-phosphate + D-Fructose 6-phosphate (R08575, EC 2.2.1.2). Catalysed by transaldolase: Pjdr2_1218, Pjdr2_2697.
8. D-Erythrose 4-phosphate + D-Xylulose 5-phosphate <=> D-Fructose 6-phosphate + D-Glyceraldehyde 3-phosphate. D-Fructose 6-phosphate + D-Glyceraldehyde 3-phosphate <=> D-Erythrose 4-phosphate + D-Xylulose 5-phosphate (R01067, EC 2.2.1.1). Catalysed by transketolase: Pjdr2_1254, Pjdr2_2696.
9. D-Fructose 6-phosphate <=> alpha-D-Glucose 6-phosphate. alpha-D-Glucose 6-phosphate <=> D-Fructose 6-phosphate (R13199, EC 5.3.1.9). Catalysed by glucose-6-phosphate isomerase: Pjdr2_1257.
10. alpha-D-Glucose 6-phosphate <=> beta-D-Glucose 6-phosphate (R02739, EC 5.3.1.9). Catalysed by glucose-6-phosphate isomerase: Pjdr2_1257.

[Formaldehyde assimilation, ribulose monophosphate pathway (module M00345, complete in this genome)]
1. D-Ribulose 5-phosphate + Formaldehyde <=> D-arabino-Hex-3-ulose 6-phosphate (R05338, EC 4.1.2.43). Catalysed by 3-hexulose-6-phosphate synthase: Pjdr2_1185.
2. D-arabino-Hex-3-ulose 6-phosphate <=> D-Fructose 6-phosphate (R05339, EC 5.3.1.27). Catalysed by 6-phospho-3-hexuloisomerase: Pjdr2_1184.
3. D-Fructose 6-phosphate => D-Fructose 1,6-bisphosphate. ATP + D-Fructose 6-phosphate <=> ADP + D-Fructose 1,6-bisphosphate (R00756, EC 2.7.1.11). Catalysed by 6-phosphofructokinase 1: Pjdr2_2123.
4. D-Fructose 1,6-bisphosphate <=> D-Glyceraldehyde 3-phosphate. D-Fructose 1,6-bisphosphate <=> Glycerone phosphate + D-Glyceraldehyde 3-phosphate (R01068, EC 4.1.2.13). Catalysed by fructose-bisphosphate aldolase, class II: Pjdr2_6054.

[Further reactions]
2-Dehydro-3-deoxy-6-phospho-D-gluconate <=> D-Glyceraldehyde 3-phosphate + Pyruvate (R05605, EC 4.1.2.14). Catalysed by 2-dehydro-3-deoxyphosphogluconate aldolase / (4S)-4-hydroxy-2-oxoglutarate aldolase: Pjdr2_5139, Pjdr2_0764.
D-Ribose 5-phosphate <=> 5-Phospho-alpha-D-ribose 1-diphosphate. ATP + D-Ribose 5-phosphate <=> AMP + 5-Phospho-alpha-D-ribose 1-diphosphate (R01049, EC 2.7.6.1). Catalysed by ribose-phosphate pyrophosphokinase: Pjdr2_0167, Pjdr2_2018.
2-Dehydro-3-deoxy-D-gluconate => 2-Dehydro-3-deoxy-6-phospho-D-gluconate. ATP + 2-Dehydro-3-deoxy-D-gluconate <=> ADP + 2-Dehydro-3-deoxy-6-phospho-D-gluconate (R01541, EC 2.7.1.45). Catalysed by 2-dehydro-3-deoxygluconokinase: Pjdr2_0942, Pjdr2_4468.
D-Fructose 1,6-bisphosphate => D-Fructose 6-phosphate. D-Fructose 1,6-bisphosphate + H2O <=> D-Fructose 6-phosphate + Orthophosphate (R00762, EC 3.1.3.11). Catalysed by fructose-1,6-bisphosphatase II: Pjdr2_1216; fructose-1,6-bisphosphatase III: Pjdr2_3282.
alpha-D-Glucose 6-phosphate <=> beta-D-Fructose 6-phosphate (R02740, EC 5.3.1.9). Catalysed by glucose-6-phosphate isomerase: Pjdr2_1257.
D-Gluconic acid => 6-Phospho-D-gluconate. ATP + D-Gluconic acid <=> ADP + 6-Phospho-D-gluconate (R01737, EC 2.7.1.12). Catalysed by gluconokinase: Pjdr2_3593, Pjdr2_1792.
D-Gluconic acid <=> 2-Keto-D-gluconic acid. D-Gluconic acid + NADP+ <=> 2-Keto-D-gluconic acid + NADPH + H+ (R01739, EC 1.1.1.215). Catalysed by glyoxylate/hydroxypyruvate/2-ketogluconate reductase: Pjdr2_1505.
D-Gluconic acid => 2-Keto-D-gluconic acid. D-Gluconic acid + FAD <=> 2-Keto-D-gluconic acid + FADH2 (R01741, EC 1.1.99.3). Catalysed by gluconate 2-dehydrogenase alpha chain: Pjdr2_2942; gluconate 2-dehydrogenase gamma chain: Pjdr2_2941.
D-Ribose <=> D-Ribose 5-phosphate. ATP + D-Ribose <=> ADP + D-Ribose 5-phosphate (R01051, EC 2.7.1.15). Catalysed by ribokinase: Pjdr2_3987, Pjdr2_0328.
alpha-D-Ribose 1-phosphate <=> D-Ribose 5-phosphate (R01057, EC 5.4.2.2, 5.4.2.7). Catalysed by phosphoglucomutase: Pjdr2_5787; phosphopentomutase: Pjdr2_2334.
beta-D-Glucose <=> D-Glucono-1,5-lactone. beta-D-Glucose + NAD+ <=> D-Glucono-1,5-lactone + NADH + H+ (R01520, EC 1.1.1.47). Catalysed by glucose 1-dehydrogenase: Pjdr2_4221, Pjdr2_4220, Pjdr2_0781.
beta-D-Glucose <=> D-Glucono-1,5-lactone. beta-D-Glucose + NADP+ <=> D-Glucono-1,5-lactone + NADPH + H+ (R01521, EC 1.1.1.47). Catalysed by glucose 1-dehydrogenase: Pjdr2_4221, Pjdr2_4220, Pjdr2_0781.
2-Deoxy-D-ribose 1-phosphate <=> 2-Deoxy-D-ribose 5-phosphate (R02749, EC 5.4.2.7). Catalysed by phosphopentomutase: Pjdr2_2334.
2-Deoxy-D-ribose 5-phosphate <=> D-Glyceraldehyde 3-phosphate. 2-Deoxy-D-ribose 5-phosphate <=> D-Glyceraldehyde 3-phosphate + Acetaldehyde (R01066, EC 4.1.2.4). Catalysed by deoxyribose-phosphate aldolase: Pjdr2_0440.
Deoxyribose <=> 2-Deoxy-D-ribose 5-phosphate. 2-Deoxy-D-ribose 5-phosphate + ADP <=> Deoxyribose + ATP (R02750, EC 2.7.1.15). Catalysed by ribokinase: Pjdr2_3987, Pjdr2_0328.

[Compounds on the reference map, across all species]
Pyruvate; D-Glucose; D-Fructose 6-phosphate; D-Ribose 5-phosphate; D-Glyceraldehyde 3-phosphate; 5-Phospho-alpha-D-ribose 1-diphosphate; D-Ribose; 3-Phospho-D-glycerate; D-Glucono-1,5-lactone; D-Ribulose 5-phosphate; 2-Dehydro-3-deoxy-D-gluconate; beta-D-Glucose; D-Xylulose 5-phosphate; D-Gluconic acid; D-Glycerate; D-Erythrose 4-phosphate; 6-Phospho-D-gluconate; D-Fructose 1,6-bisphosphate; D-Glyceraldehyde; alpha-D-Ribose 1-phosphate; 2-Phospho-D-glycerate; alpha-D-Glucose 6-phosphate; 2-Deoxy-D-ribose 1-phosphate; 2-Deoxy-D-ribose 5-phosphate; D-Ribose 1,5-bisphosphate; beta-D-Glucose 6-phosphate; D-Ribulose 1,5-bisphosphate; 6-Phospho-2-dehydro-D-gluconate; D-Glucono-1,5-lactone 6-phosphate; Deoxyribose; Sedoheptulose; 2-Amino-2-deoxy-D-gluconate; 2-Dehydro-3-deoxy-6-phospho-D-gluconate; Sedoheptulose 7-phosphate; D-arabino-Hex-3-ulose 6-phosphate; 2-Keto-D-gluconic acid; D-Glucosaminate-6-phosphate

[Modules complete in this genome]
Formaldehyde assimilation, ribulose monophosphate pathway (M00345)
Pentose phosphate pathway (Pentose phosphate cycle) (M00004)
PRPP biosynthesis, ribose-5P => PRPP (M00005)
Pentose phosphate pathway, oxidative phase, glucose-6P => ribulose-5P (M00006)
Pentose phosphate pathway, non-oxidative phase, fructose-6P => ribose-5P (M00007)
Galacturonate degradation, bacteria, galacturonate => pyruvate + glyceraldehyde-3P (M00631)
Pentose phosphate pathway, archaea, fructose-6P => ribose-5P (M00580)

[Related pathways]
Glycolysis / Gluconeogenesis; Pentose and glucuronate interconversions; Galactose metabolism; Purine metabolism; Pyrimidine metabolism; Histidine metabolism; Glyoxylate and dicarboxylate metabolism; Vitamin B6 metabolism
